Organism: Danio rerio

Receptors in cell-cell communication lists:
itga5: listed by ConnectomeDB2025; inferred from the human pair; PMID 12807887, 20686071
itgav: listed by ConnectomeDB2025; inferred from the human pair; PMID 12807887, 17158881, 20686071
itgb1a: listed by ConnectomeDB2025; inferred from the human pair; PMID 20686071
itgb3b: listed by ConnectomeDB2025; inferred from the human pair; PMID 12807887, 17158881, 20686071
itgb6: listed by ConnectomeDB2025; inferred from the human pair; PMID 17158881

Ligand: fbn1